# Pih1d2
Organism: Mus musculus (translated from human by orthology)
Identifier: Q8CHR9
Protein name: PIH1 domain-containing protein 2

Regulation collected from pathway and interaction resources:
Binding partners, no direction known: Dph3 [HuRI, IntAct; PMID 25416956, 32296183]; Itgb3bp [HuRI, IntAct; PMID 31515488, 32296183]; Mdfi [HuRI, IntAct; PMID 25416956, 32296183]; Spred1 [HuRI, IntAct; PMID 32296183, 32814053]